A KEGG organism pathway
Organism: Klebsiella quasivariicola (Prokaryotes > Bacteria > Enterobacteria > Klebsiella)
Projected from a reference pathway through KEGG orthologs, so not all of it need apply to this organism.
Only part of this genome's gene assignments is listed here.

## Reactions
* 2-Succinylbenzoate => 2-Succinylbenzoyl-CoA. ATP + 2-Succinylbenzoate + CoA <=> AMP + Diphosphate + 2-Succinylbenzoyl-CoA (R04030, EC 6.2.1.26). Catalysed by o-succinylbenzoate---CoA ligase: B8P98_08490.
* 2-Succinylbenzoyl-CoA <=> 1,4-Dihydroxy-2-naphthoyl-CoA. 2-Succinylbenzoyl-CoA <=> 1,4-Dihydroxy-2-naphthoyl-CoA + H2O (R07263, EC 4.1.3.36). Catalysed by naphthoate synthase: B8P98_08480.
* 1,4-Dihydroxy-2-naphthoyl-CoA => 1,4-Dihydroxy-2-naphthoate. 1,4-Dihydroxy-2-naphthoyl-CoA + H2O <=> 1,4-Dihydroxy-2-naphthoate + CoA (R07262, EC 3.1.2.28). Catalysed by 1,4-dihydroxy-2-naphthoyl-CoA hydrolase: B8P98_11625.
* 2-Methoxy-6-all-trans-polyprenyl-1,4-benzoquinol => 5-Methoxy-2-methyl-3-(all-trans-polyprenyl)benzene-1,4-diol. S-Adenosyl-L-methionine + 2-Methoxy-6-all-trans-polyprenyl-1,4-benzoquinol <=> S-Adenosyl-L-homocysteine + 5-Methoxy-2-methyl-3-(all-trans-polyprenyl)benzene-1,4-diol (R09737, EC 2.1.1.201). Catalysed by demethylmenaquinone methyltransferase / 2-methoxy-6-polyprenyl-1,4-benzoquinol methylase: B8P98_26605.
* Demethylmenaquinol => Menaquinol. Demethylmenaquinol + S-Adenosyl-L-methionine <=> Menaquinol + S-Adenosyl-L-homocysteine (R09736, EC 2.1.1.163). Catalysed by demethylmenaquinone methyltransferase / 2-methoxy-6-polyprenyl-1,4-benzoquinol methylase: B8P98_26605.
* Chorismate <=> 4-Hydroxybenzoate. 4-Hydroxybenzoate + Pyruvate <=> Chorismate (R01302, EC 4.1.3.40). Catalysed by chorismate lyase: B8P98_26085.
* 5-Methoxy-2-methyl-3-(all-trans-polyprenyl)benzene-1,4-diol => 3-Demethylubiquinol. 5-Methoxy-2-methyl-3-(all-trans-polyprenyl)benzene-1,4-diol + Reduced acceptor + Oxygen <=> 3-Demethylubiquinol + Acceptor + H2O (R12067, EC 1.14.99.60). Catalysed by 3-demethoxyubiquinol 3-hydroxylase: ubiF (B8P98_20240).
* Phylloquinone => Phylloquinol. Phylloquinone + NADH + H+ <=> Phylloquinol + NAD+ (R03816, EC 1.6.5.2). Catalysed by NAD(P)H dehydrogenase (quinone): wrbA (B8P98_18115).
* Links 2-Polyprenyl-3-methyl-6-methoxy-1,4-benzoquinone and 2-Polyprenyl-3-methyl-5-hydroxy-6-methoxy-1,4-benzoquinone. 2-Polyprenyl-3-methyl-6-methoxy-1,4-benzoquinone + Reduced acceptor + Oxygen <=> 2-Polyprenyl-3-methyl-5-hydroxy-6-methoxy-1,4-benzoquinone + Acceptor + H2O (R08775, EC 1.14.13.-). Catalysed by 3-demethoxyubiquinol 3-hydroxylase: ubiF.
* Menaquinone => Menaquinol. Menaquinone + H+ + NADH <=> Menaquinol + NAD+ (R02964, EC 1.6.5.2). Catalysed by NAD(P)H dehydrogenase (quinone): wrbA.
* 2-Polyprenyl-6-methoxy-1,4-benzoquinone + S-Adenosyl-L-methionine <=> 2-Polyprenyl-3-methyl-6-methoxy-1,4-benzoquinone + S-Adenosyl-L-homocysteine (R08774). Catalysed by demethylmenaquinone methyltransferase / 2-methoxy-6-polyprenyl-1,4-benzoquinol methylase: B8P98_26605.

Name of this pathway: Ubiquinone and other terpenoid-quinone biosynthesis - Klebsiella quasivariicola
KEGG pathway kqv00130
Class: Metabolism > Metabolism of cofactors and vitamins

Ubiquinone (UQ), also called coenzyme Q, and plastoquinone (PQ) are electron carriers in oxidative phosphorylation and photosynthesis, respectively. The quinoid nucleus of ubiquinone is derived from the shikimate pathway; 4-hydroxybenzoate is directly formed from chorismate in bacteria, while it can be formed from either chorismate or tyrosine in yeast. The following biosynthesis of terpenoid moiety involves reactions of prenylation, decarboxylation, and three hydroxylations alternating with three methylations. The order of these reactions are somewhat different between bacteria and yeast. Phylloquinone (vitamin K1), menaquinone (vitamin K2), and tocopherol (vitamin E) are fat-soluble vitamins. Phylloquinone is a compound present in all photosynthetic plants serving as a cofactor for photosystem I-mediated electron transport. Menaquinone is an obligatory component of the electron-transfer pathway in bacteria.

## Modules complete in this genome
* Menaquinone biosynthesis, chorismate (+ polyprenyl-PP) => menaquinol (M00116)
* Ubiquinone biosynthesis, prokaryotes, chorismate (+ polyprenyl-PP) => ubiquinol (M00117)
